Fatty acid synthesis in Thalassobius maritimus DSM 28223
Subsystem of EMBL GEMs Thalassobius maritimus DSM 28223, a genome-scale metabolic model of Thalassobius maritimus DSM 28223. It holds 4 reactions and 2 genes.
The model file names no subsystems; reactions are grouped by the subsystem or pathway that their identifiers have in BiGG, VMH, KEGG or MetaCyc, so a group may be only a fragment of its pathway.

reaction | equation | compartment | EC | gene rule | PMID
FASC200ACP: Fatty acid biosynthesis (n-C20:0) | 3 H+ + Malonyl-[acyl-carrier protein] + 2 NADPH + Octadecanoyl-ACP (n-C18:0ACP) -> Acyl carrier protein + CO2 + H2O + 2 NADP+ + Eicosanoyl-ACP (n-C20:0) | cytosol | - | - | -
KAS13: B-ketoacyl synthetase (octadecanoate) | Acetyl-CoA + 23 H+ + 8 Malonyl-CoA + 16 NADPH -> 8 CO2 + 9 CoA + 7 H2O + 16 NADP+ + Octadecanoate (n-C18:0) | cytosol | 2.3.1.41 | WP_072789655.1 and WP_072789883.1 | -
KAS17: B-ketoacyl synthetase (n-C18:1) | Acetyl-CoA + 22 H+ + 8 Malonyl-CoA + 15 NADPH -> 8 CO2 + 9 CoA + 7 H2O + 15 NADP+ + Octadecenoate (n-C18:1) | cytosol | - | WP_072789655.1 and WP_072789883.1 | -
KAS7: B-ketoacyl synthetase (n-C16:1) | Acetyl-CoA + 19 H+ + 7 Malonyl-CoA + 13 NADPH -> 7 CO2 + 8 CoA + 6 H2O + Hexadecenoate (n-C16:1) + 13 NADP+ | cytosol | - | WP_072789655.1 and WP_072789883.1 | -

Genes: WP_072789655.1, WP_072789883.1